1-deoxy-D-xylulose 5-phosphate biosynthesis in Photorhabdus luminescens

Class: Metabolic intermediate biosynthesis. Proteins placed by automatic annotation (unreviewed entries).

Sub-pathway: 1-deoxy-D-xylulose 5-phosphate from D-glyceraldehyde 3-phosphate and pyruvate
Step 1 of 1: 1-deoxy-D-xylulose-5-phosphate synthase (EC 2.2.1.7). Genes: dxs (SAMN02982990_00469, A0A1G5PX47)
  D-glyceraldehyde 3-phosphate + pyruvate + H(+) = 1-deoxy-D-xylulose 5-phosphate + CO2 [RHEA:12605]
